Clusters of the STRING functional association network
Organism: Microbacterium oxydans

Mostly uncharacterized, incl. YjbR, and Response to pH: KJL30438.1, KJL30439.1, KJL30440.1, ddc_2, KJL27886.1, KJL27960.1, KJL27961.1, uvrA_3, KJL27963.1, soxS, KJL27965.1
Mixed, incl. Response to pH, and L-methylmalonyl-CoA metabolic process: KJL27960.1, KJL27961.1, uvrA_3, KJL27963.1, soxS, KJL27965.1
Mixed, incl. YjbR, and Aminotransferase class-V: KJL30438.1, KJL30439.1, KJL30440.1, ddc_2, KJL27886.1
Mostly uncharacterized, incl. CGNR zinc finger, and Nitrogen utilization: KJL32002.1, KJL32049.1, KJL32050.1, KJL29897.1, apeB, KJL29899.1, KJL29900.1, KJL28673.1, KJL28674.1, KJL28993.1, KJL28994.1, KJL29033.1, KJL29034.1, KJL29035.1, KJL29037.1, KJL27614.1, KJL27671.1, KJL28516.1, KJL28517.1, rlmA, polC_2, rmuC
Mostly uncharacterized, incl. Exonuclease, RNase T/DNA polymerase III, and Arachidonic acid metabolism: KJL32002.1, KJL32049.1, KJL32050.1, KJL29033.1, KJL29034.1, KJL29035.1, KJL29037.1, KJL27614.1, KJL27671.1, KJL28516.1, KJL28517.1, rlmA, polC_2, rmuC
Mixed, incl. Helix_turn_helix, Arsenical Resistance Operon Repressor, and Tetracyclin repressor-like, C-terminal domain superfamily: KJL32002.1, KJL32049.1, KJL32050.1, KJL27614.1, KJL27671.1
Mixed, incl. Exonuclease, RNase T/DNA polymerase III, and S-adenosyl-L-methionine-dependent methyltransferase superfamily: KJL28516.1, KJL28517.1, rlmA, polC_2, rmuC
Mixed, incl. Nitrogen utilization, and Uncharacterised MFS-type transporter YbfB: KJL29897.1, apeB, KJL29899.1, KJL29900.1, KJL28993.1, KJL28994.1
Mixed, incl. Phenylalanine metabolism, and Amidohydrolase family: estB_1, vanY, paaD, paaC, paaB, paaA, KJL32804.1, paaK, paaI, paaZ_1, kstR2_2, KJL30572.1, ampC_1, KJL30574.1, pucR_1, mvaA, yngG, frc_1, KJL30666.1, paiB_1, rapL, nfdA_3, nfdA_4, KJL30208.1, KJL30209.1, KJL30210.1, slyA_2, fabG_7, KJL30213.1, KJL30302.1, besA, hutI_2, KJL30305.1, soxA_2, KJL30023.1, KJL29260.1, KJL29261.1, KJL29262.1, ophA1, KJL29264.1, KJL29265.1, proP_3, KJL29373.1, KJL29374.1, frc_4, KJL27857.1, KJL27858.1
Mixed, incl. Phenylalanine metabolism, and CoA-transferase family III: paaD, paaC, paaB, paaA, KJL32804.1, paaK, paaI, paaZ_1, kstR2_2, pucR_1, mvaA, yngG, frc_1, KJL30666.1, paiB_1, rapL, nfdA_3, nfdA_4, KJL30023.1, KJL29260.1, KJL29261.1, KJL29262.1, ophA1, KJL29264.1, KJL29265.1, proP_3, frc_4
Mixed, incl. Phenylalanine metabolism, and Response to heat: paaD, paaC, paaB, paaA, KJL32804.1, paaK, paaI, paaZ_1, kstR2_2, KJL29260.1, KJL29261.1, KJL29262.1, ophA1, KJL29264.1, KJL29265.1, proP_3
Mixed, incl. Phenylacetate catabolic process, and MaoC like domain: paaD, paaC, paaB, paaA, paaK, paaI, paaZ_1
Mixed, incl. Holliday junction helicase complex, and Protein-export membrane protein SecD/SecF, bacterial: KJL27888.1, ruvC, ruvA, ruvB, KJL27892.1, secD_2, secF, relA
Mixed, incl. Response to heat, and Pyridoxamine 5-phosphate oxidase: KJL29261.1, KJL29262.1, ophA1, KJL29264.1, KJL29265.1, proP_3
Mixed, incl. CoA-transferase family III, and Amidohydrolase family: pucR_1, mvaA, yngG, frc_1, KJL30666.1, paiB_1, rapL, nfdA_3, nfdA_4, KJL30023.1, frc_4
Mixed, incl. N-terminal half of MaoC dehydratase, and HMGL-like: mvaA, yngG, frc_1, KJL30666.1, rapL
Mixed, incl. Dipeptidase activity, and Beta-lactamase: estB_1, vanY, KJL30572.1, ampC_1, KJL30574.1, KJL30208.1, KJL30209.1, KJL30210.1, slyA_2, fabG_7, KJL30213.1, KJL30302.1, besA, hutI_2, KJL30305.1, soxA_2
Mixed, incl. Dipeptidase activity, and Lactate oxidation: KJL30208.1, KJL30209.1, KJL30210.1, slyA_2, fabG_7, KJL30213.1, KJL30302.1, besA, hutI_2, KJL30305.1, soxA_2
Mixed, incl. Dipeptidase activity, and DNA alkylation repair enzyme: KJL30208.1, KJL30209.1, KJL30210.1, slyA_2, fabG_7, KJL30213.1
Mixed, incl. Lactate oxidation, and Imidazolonepropionase activity: KJL30302.1, besA, hutI_2, KJL30305.1, soxA_2
Beta-lactamase, and Carboxypeptidase: estB_1, vanY, KJL30572.1, ampC_1, KJL30574.1
Mostly uncharacterized, incl. Polyamine transport, and Twin-arginine translocation pathway, signal sequence: KJL29956.1, KJL29957.1, KJL29958.1, puuC, KJL29960.1, KJL29961.1, KJL29962.1, potB, phnV, potA_1, plcB, KJL29967.1, KJL30041.1, gbh, KJL30043.1, KJL30044.1, KJL29092.1, KJL29093.1, puuB_3, KJL29095.1, thrB_1, argD_1, KJL29098.1, czcD_2, KJL29101.1, KJL29182.1, potA_3, KJL29184.1, KJL29185.1, KJL29186.1, KJL29187.1, KJL29188.1, KJL29362.1, KJL29363.1
Mixed, incl. Polyamine transport, and Twin-arginine translocation pathway, signal sequence: KJL29956.1, KJL29957.1, KJL29958.1, puuC, KJL29960.1, KJL29961.1, KJL29962.1, potB, phnV, potA_1, plcB, KJL29967.1, KJL29182.1, potA_3, KJL29184.1, KJL29185.1, KJL29186.1, KJL29187.1, KJL29188.1, KJL29362.1, KJL29363.1
Mixed, incl. Polyamine transport, and Peptidase C26: KJL29956.1, KJL29957.1, KJL29958.1, puuC, KJL29960.1, KJL29961.1, KJL29962.1, potB, phnV, potA_1, plcB, KJL29967.1
Mixed, incl. Polyamine transport, and Peptidase C26: puuC, KJL29960.1, KJL29961.1, KJL29962.1, potB, phnV, potA_1
Mixed, incl. TOBE domain, and Sulfite exporter TauE/SafE: potA_3, KJL29184.1, KJL29185.1, KJL29186.1, KJL29187.1, KJL29188.1
Mostly uncharacterized, incl. MarR family, and EutQ-like cupin domain: KJL30041.1, gbh, KJL30043.1, KJL30044.1, KJL29092.1, KJL29093.1, puuB_3, KJL29095.1, thrB_1, argD_1, KJL29098.1, czcD_2, KJL29101.1
Mixed, incl. Putative serine dehydratase domain, and 4-aminobutyrate transaminase activity: KJL29092.1, KJL29093.1, puuB_3, KJL29095.1, thrB_1, argD_1
Mixed, incl. Carbohydrate transmembrane transporter activity, and Bacterial extracellular solute-binding protein: ycjP_1, lacF_1, KJL33832.1, cefD, bglB_1, lacG_1, araP_1, araN_1, cycB_1, sugA_1, sugB_1, ycjP_2, sugA_2, KJL32038.1, abfA, araQ_3, araP_2, KJL31540.1, araQ_4, araP_3, ugpB, rbsR_3, KJL30595.1, lacF_4, lacG_2, sacC, araQ_5, lacF_5, araN_2, ycjP_3, ycjO_1, cycB_2, rafA, araN_3, araQ_6, lacF_6, KJL30193.1, malL_2, araQ_7, araP_4, msmE_1, nagC_4, ycjP_4, lacF_10, msmE_3, yicI, sugB_5, lacF_11, msmE_4, msmE_5, ycjO_5, araQ_10, sugC, KJL28786.1, lacF_12, lacG_3, ycjO_6, ycjP_7, KJL28910.1
Mixed, incl. Chromosome partition, and RNA-binding S4 domain: KJL30506.1, yneA, KJL27477.1, yutF, KJL27479.1, tlyA, ppnK, recN, pyrG, nudF_1, xerD, soj_2, scpA, scpB, rluB, KJL27493.1, cmk, der, KJL27638.1, KJL27696.1, nudF_3
Mixed, incl. Carbohydrate transmembrane transporter activity, and Bacterial extracellular solute-binding protein: ycjP_1, lacF_1, KJL33832.1, cefD, bglB_1, lacG_1, araP_1, araN_1, cycB_1, sugA_1, sugB_1, ycjP_2, sugA_2, KJL32038.1, abfA, araQ_3, araP_2, KJL31540.1, araQ_4, araP_3, ugpB, araQ_5, lacF_5, araN_2, ycjP_3, ycjO_1, cycB_2, rafA, araN_3, araQ_6, lacF_6, KJL30193.1, ycjP_4, lacF_10, msmE_3, yicI, sugB_5, lacF_11, msmE_4, msmE_5, ycjO_5, araQ_10, sugC, KJL28786.1, lacF_12, lacG_3, ycjO_6, ycjP_7, KJL28910.1
Mixed, incl. Carbohydrate transmembrane transporter activity, and Bacterial extracellular solute-binding protein: ycjP_1, lacF_1, KJL33832.1, cefD, bglB_1, lacG_1, araP_1, araN_1, cycB_1, sugA_1, sugB_1, ycjP_2, sugA_2, KJL32038.1, abfA, araQ_3, araP_2, KJL31540.1, araQ_4, araP_3, ugpB, araQ_5, lacF_5, araN_2, ycjP_3, ycjO_1, cycB_2, ycjP_4, lacF_10, msmE_3, yicI, sugB_5, lacF_11, msmE_4, msmE_5, ycjO_5, araQ_10, sugC, KJL28786.1, lacF_12, lacG_3, ycjO_6, ycjP_7, KJL28910.1
Mixed, incl. ABC-type maltose transporter activity, and Bacterial extracellular solute-binding protein: ycjP_1, lacF_1, KJL33832.1, cefD, cycB_1, sugA_1, sugB_1, ycjP_2, sugA_2, KJL32038.1, abfA, araQ_3, araP_2, KJL31540.1, araQ_4, araP_3, ugpB, araQ_5, lacF_5, araN_2, ycjP_3, ycjO_1, cycB_2, ycjP_4, lacF_10, msmE_3, msmE_5, ycjO_5, araQ_10, sugC, KJL28786.1, lacF_12, lacG_3, ycjO_6, ycjP_7, KJL28910.1
Mixed, incl. ABC-type maltose transporter activity, and Bacterial extracellular solute-binding protein: cycB_1, sugA_1, sugB_1, ycjP_2, sugA_2, KJL32038.1, araQ_4, araP_3, ugpB, araQ_5, lacF_5, araN_2, ycjP_3, ycjO_1, cycB_2, ycjP_4, lacF_10, msmE_3, msmE_5, ycjO_5, araQ_10, sugC, KJL28786.1, lacF_12, lacG_3, ycjO_6, ycjP_7, KJL28910.1
Mixed, incl. ABC-type maltose transporter activity, and Bacterial extracellular solute-binding protein: cycB_1, sugA_1, sugB_1, ycjP_2, sugA_2, KJL32038.1, araQ_4, araP_3, ugpB, araQ_5, lacF_5, araN_2, ycjP_3, ycjO_1, cycB_2, sugC, KJL28786.1, lacF_12, lacG_3, ycjO_6, ycjP_7, KJL28910.1
Bacterial extracellular solute-binding protein, and ABC-type maltose transporter activity: cycB_1, sugA_1, sugB_1, araQ_5, lacF_5, araN_2, ycjP_3, ycjO_1, cycB_2, sugC, KJL28786.1, lacF_12, lacG_3
Mixed, incl. Chromosome partition, and RNA-binding S4 domain: KJL27477.1, yutF, KJL27479.1, tlyA, ppnK, recN, pyrG, nudF_1, xerD, soj_2, scpA, scpB, rluB, KJL27493.1, cmk, der
Mixed, incl. TOBE domain, and Bacterial extracellular solute-binding protein: ycjP_3, ycjO_1, cycB_2, sugC, KJL28786.1, lacF_12, lacG_3
Bacterial extracellular solute-binding protein, and MetI-like superfamily: ycjP_2, sugA_2, KJL32038.1, ycjO_6, ycjP_7, KJL28910.1
Mixed, incl. DNA integration, and NAD metabolic process: tlyA, ppnK, recN, pyrG, nudF_1, xerD
